Glycine and Serine Metabolism in Xylophilus ampelinus CCH5 B3
Subsystem of EMBL GEMs Xylophilus ampelinus CCH5 B3, a genome-scale metabolic model of Xylophilus ampelinus CCH5 B3. It holds 9 reactions and 13 genes.
The model file names no subsystems; reactions are grouped by the subsystem or pathway that their identifiers have in BiGG, VMH, KEGG or MetaCyc, so a group may be only a fragment of its pathway.

- NADP+ + D-Serine <-> 2-Aminomalonate semialdehyde + H+ + NADPH in the cytosol. D-serine dehydrogenase, encoded by WP_066115021.1.
- NADP+ + L-Serine <-> 2-Aminomalonate semialdehyde + H+ + NADPH in the cytosol. L-serine dehydrogenase (EC 1.1.1.276), encoded by WP_009516036.1 or WP_066115021.1.
- ATP + (R)-Glycerate -> D-Glycerate 2-phosphate + ADP + H+ in the cytosol. Glycerate kinase (EC 2.7.1.31), encoded by WP_066123945.1.
- 3-Phospho-D-glycerate + NAD+ -> 3-Phosphohydroxypyruvate + H+ + NADH in the cytosol. Phosphoglycerate dehydrogenase (EC 1.1.1.95), encoded by WP_066118161.1 or WP_066118934.1 or WP_066122068.1 or WP_066123233.1.
- 3-Phosphohydroxypyruvate + L-Glutamate -> 2-Oxoglutarate + O-Phospho-L-serine in the cytosol. Phosphoserine transaminase (EC 2.6.1.52), encoded by WP_066121650.1.
- H2O + O-Phospho-L-serine -> Phosphate + L-Serine in the cytosol. Phosphoserine phosphatase (L-serine) (EC 3.1.3.3), encoded by WP_066122979.1.
- L-Serine + 5,6,7,8-Tetrahydrofolate <-> Glycine + H2O + 5,10-Methylenetetrahydrofolate in the cytosol. Glycine hydroxymethyltransferase, reversible (EC 2.1.2.1), encoded by WP_066122673.1.
- Acetyl-CoA + Glycine <-> L-2-Amino-3-oxobutanoate + CoA in the cytosol. Glycine C-acetyltransferase (EC 2.3.1.37), no gene assigned.
- L-Serine -> Ammonium + Pyruvate in the cytosol. L-serine deaminase (EC 4.3.1.19), encoded by WP_066122936.1 or WP_066123263.1 or WP_083954880.1.